A KEGG organism pathway
Organism: Nyctereutes procyonoides (raccoon dog) (Eukaryotes > Animals > Mammals > Carnivora)
The steps and any description are KEGG's general ones. This genome's genes are matched to them by orthology.

## Reaction sequence 1
Step 1: Pyruvate + Thiamin diphosphate => 2-(alpha-Hydroxyethyl)thiamine diphosphate. Pyruvate + Thiamin diphosphate <=> 2-(alpha-Hydroxyethyl)thiamine diphosphate + CO2 (R00014, EC 1.2.4.1). Catalysed by pyruvate dehydrogenase E1 component subunit alpha: PDHA2 (129501948), PDHA1 (129517649); pyruvate dehydrogenase E1 component subunit beta: PDHB (129522554).
Step 2: 2-(alpha-Hydroxyethyl)thiamine diphosphate + Enzyme N6-(lipoyl)lysine <=> [Dihydrolipoyllysine-residue acetyltransferase] S-acetyldihydrolipoyllysine + Thiamin diphosphate (R03270, EC 1.2.4.1). Catalysed by pyruvate dehydrogenase E1 component subunit alpha: PDHA2, PDHA1; pyruvate dehydrogenase E1 component subunit beta: PDHB.
Step 3: [Dihydrolipoyllysine-residue acetyltransferase] S-acetyldihydrolipoyllysine <=> Acetyl-CoA + Enzyme N6-(dihydrolipoyl)lysine. Acetyl-CoA + Enzyme N6-(dihydrolipoyl)lysine <=> CoA + [Dihydrolipoyllysine-residue acetyltransferase] S-acetyldihydrolipoyllysine (R02569, EC 2.3.1.12). Catalysed by pyruvate dehydrogenase E2 component (dihydrolipoyllysine-residue acetyltransferase): DLAT (129497691).
- Alternative to steps 1-3: Pyruvate => Acetyl-CoA. Pyruvate + CoA + NAD+ <=> Acetyl-CoA + CO2 + NADH + H+ (R00209, EC 1.2.1.104). Catalysed by pyruvate dehydrogenase E1 component subunit alpha: PDHA2, PDHA1; pyruvate dehydrogenase E1 component subunit beta: PDHB; dihydrolipoyl dehydrogenase: DLD (129494364); pyruvate dehydrogenase E2 component (dihydrolipoyllysine-residue acetyltransferase): DLAT.
Step 4: Enzyme N6-(dihydrolipoyl)lysine <=> Enzyme N6-(lipoyl)lysine. Enzyme N6-(dihydrolipoyl)lysine + NAD+ <=> Enzyme N6-(lipoyl)lysine + NADH + H+ (R07618, EC 1.8.1.4). Catalysed by dihydrolipoyl dehydrogenase: DLD.

## Further reactions
- (S)-Malate <=> Pyruvate + CO2. (S)-Malate + NADP+ <=> Pyruvate + CO2 + NADPH + H+ (R00216, EC 1.1.1.40). Catalysed by malate dehydrogenase (oxaloacetate-decarboxylating)(NADP+): ME3 (129506748), ME1 (129513090).
- Oxaloacetate <=> (S)-Malate. (S)-Malate + NAD+ <=> Oxaloacetate + NADH + H+ (R00342, EC 1.1.1.37). Catalysed by malate dehydrogenase: MDH1 (129511390); malate dehydrogenase: 129498222, 129503388, 129509088, 129509690, 129517816, MDH2 (129520044).
- Phosphoenolpyruvate => Pyruvate. ATP + Pyruvate <=> ADP + Phosphoenolpyruvate (R00200, EC 2.7.1.40). Catalysed by pyruvate kinase: PKM (129506262), 129512623; pyruvate kinase isozymes R/L: PKLR (129509043).
- Acetyl phosphate => Acetate. Acetyl phosphate + H2O <=> Acetate + Orthophosphate (R00317, EC 3.6.1.7). Catalysed by acylphosphatase: ACYP1 (129496192), ACYP2 (129512062).
- Acetyl-CoA => Acetate. Acetyl-CoA + H2O <=> CoA + Acetate (R00227, EC 3.1.2.1). Catalysed by acetyl-CoA hydrolase: ACOT12 (129521004).
- Acetate <=> Acetyl adenylate. ATP + Acetate <=> Diphosphate + Acetyl adenylate (R00316, EC 6.2.1.1). Catalysed by acetyl-CoA synthetase: ACSS1 (129507237), ACSS2 (129521880).
- Acetyl adenylate <=> Acetyl-CoA. Acetyl adenylate + CoA <=> AMP + Acetyl-CoA (R00236, EC 6.2.1.1). Catalysed by acetyl-CoA synthetase: ACSS1, ACSS2.
- Acetyl-CoA => Acetoacetyl-CoA. 2 Acetyl-CoA <=> CoA + Acetoacetyl-CoA (R00238, EC 2.3.1.9). Catalysed by acetyl-CoA C-acetyltransferase: ACAT1 (129497870), ACAT2 (129499884).
- Pyruvate => Oxaloacetate. ATP + Pyruvate + HCO3- <=> ADP + Orthophosphate + Oxaloacetate (R00344, EC 6.4.1.1). Catalysed by pyruvate carboxylase: PC (129503065).
- Acetyl-CoA => Malonyl-CoA. ATP + Acetyl-CoA + HCO3- <=> ADP + Orthophosphate + Malonyl-CoA (R00742, EC 6.4.1.2). Catalysed by acetyl-CoA carboxylase / biotin carboxylase 2: ACACB (129507647); acetyl-CoA carboxylase / biotin carboxylase 1: ACACA (129507974).
- (R)-Lactate => Pyruvate. (R)-Lactate + 2 Ferricytochrome c <=> Pyruvate + 2 Ferrocytochrome c + 2 H+ (R00197, EC 1.1.2.4). Catalysed by D-lactate dehydrogenase (cytochrome): LDHD (129497157).
- Phosphoenolpyruvate => Pyruvate. Nucleoside triphosphate + Pyruvate <=> NDP + Phosphoenolpyruvate (R02320, EC 2.7.1.40). Catalysed by pyruvate kinase: PKM, 129512623; pyruvate kinase isozymes R/L: PKLR.
- Oxaloacetate <=> Phosphoenolpyruvate. GTP + Oxaloacetate <=> GDP + Phosphoenolpyruvate + CO2 (R00431, EC 4.1.1.32). Catalysed by phosphoenolpyruvate carboxykinase (GTP): PCK1 (129498386), PCK2 (129499544).
- Oxaloacetate <=> Phosphoenolpyruvate. ITP + Oxaloacetate <=> IDP + Phosphoenolpyruvate + CO2 (R00726, EC 4.1.1.32). Catalysed by phosphoenolpyruvate carboxykinase (GTP): PCK1, PCK2.
- (S)-Malate <=> Fumarate. (S)-Malate <=> Fumarate + H2O (R01082, EC 4.2.1.2). Catalysed by fumarate hydratase, class II: FH (129508830).
- (S)-Lactate <=> Pyruvate. (S)-Lactate + NAD+ <=> Pyruvate + NADH + H+ (R00703, EC 1.1.1.27). Catalysed by L-lactate dehydrogenase: 129495708, 129495714, 129497391, 129500253, 129503422, 129504967, 129505078, 129505360, LDHB (129505617), 129506650, 129507858, 129509271, 129516171, 129516545, 129516565, 129516568.
- Ethanol <=> Acetaldehyde. Ethanol + NADP+ <=> Acetaldehyde + NADPH + H+ (R00746, EC 1.1.1.2). Catalysed by alcohol dehydrogenase (NADP+): AKR1A1 (129520567).
- Acetaldehyde <=> Acetate. Acetaldehyde + NAD+ + H2O <=> Acetate + NADH + H+ (R00710, EC 1.2.1.3). Catalysed by aldehyde dehydrogenase (NAD+): ALDH1B1 (129494676), ALDH3A2 (129496766), ALDH16A1 (129500681), ALDH2 (129508360); aldehyde dehydrogenase family 9 member A1: ALDH9A1 (129515354); aldehyde dehydrogenase family 7 member A1: ALDH7A1 (129495124).
- Ethanol <=> Acetaldehyde. Ethanol + NAD+ <=> Acetaldehyde + NADH + H+ (R00754, EC 1.1.1.1). Catalysed by S-(hydroxymethyl)glutathione dehydrogenase / alcohol dehydrogenase: 129501406, 129501965, 129507961; alcohol dehydrogenase 1/7: 129501959; alcohol dehydrogenase 4: 129501966.
- (R)-S-Lactoylglutathione => (R)-Lactate. (R)-S-Lactoylglutathione + H2O <=> Glutathione + (R)-Lactate (R01736, EC 3.1.2.6). Catalysed by hydroxyacylglutathione hydrolase: HAGH (129519455).
- (R)-Lactaldehyde <=> Methylglyoxal. (R)-Lactaldehyde + NAD+ <=> Methylglyoxal + NADH + H+ (R02527, EC 1.1.1.79). Catalysed by glyoxylate/hydroxypyruvate reductase: GRHPR (129495104).
- (R)-S-Lactoylglutathione <=> Methylglyoxal. (R)-S-Lactoylglutathione <=> Glutathione + Methylglyoxal (R02530, EC 4.4.1.5). Catalysed by lactoylglutathione lyase: GLO1 (129512744).

Name of this pathway: Pyruvate metabolism - Nyctereutes procyonoides (raccoon dog)
KEGG pathway npo00620
Class: Metabolism > Carbohydrate metabolism

## Modules complete in this genome
- Pyruvate oxidation, pyruvate => acetyl-CoA (M00307)
